Organism: Mus musculus
Source: Rat Genome Database Pathway Ontology annotations
Evidence codes: ISO sequence orthology

Genes annotated directly: ISO from SMPDB (20):
- Col1a1 (collagen, type I, alpha 1)
- F10 (coagulation factor X)
- F11 (coagulation factor XI)
- F12 (coagulation factor XII (Hageman factor))
- F13a1 (coagulation factor XIII, A1 subunit)
- F13b (coagulation factor XIII, beta subunit)
- F2 (coagulation factor II)
- F3 (coagulation factor III, tissue factor)
- F5 (coagulation factor V)
- F7 (coagulation factor VII)
- F8 (coagulation factor VIII)
- F9 (coagulation factor IX)
- Fga (fibrinogen alpha chain)
- Fgb (fibrinogen beta chain)
- Fgg (fibrinogen gamma chain)
- Ggcx (gamma-glutamyl carboxylase)
- Klkb1 (kallikrein B, plasma 1)
- Plat (plasminogen activator, tissue)
- Plg (plasminogen)
- Vkorc1 (vitamin K epoxide reductase complex, subunit 1)

Pathway: acenocoumarol pharmacodynamics pathway
The pathway of acenocoumarol-target interaction and of the biochemical or physiological responses to drug. Acenocoumarol is used as anticoagulant that antagonizes the vitamin K dependent clotting pathway. Genetic variations can cause differences in the response of the organism to the drug.
Identifier: PW:0001600
Parent terms: is a acenocoumarol drug pathway
